Organism: Oryza sativa Japonica Group
Source: MapMan bin assignment (MapMan store resource 541)

Genes assigned to this bin (33):
LOC4338160, LOC4340939, LOC4333512, LOC4350099, LOC4334431, LOC4325890, LOC4323871, LOC9272441, LOC4342573, LOC4330571, LOC4326957, LOC4325515, LOC4328796, LOC4339588, LOC4327919, LOC4326541, LOC4347643, LOC_Os11g11420, LOC4337243, LOC_Os06g24850, LOC4334069, LOC4352722, LOC4352721, LOC4337971, LOC4350100,
LOC4341432, LOC4333511, LOC4331061, LOC4326775, LOC4331149, LOC4339365, LOC4340245, LOC4344471

MapMan bin: Phytohormone action > auxin > perception and signal transduction > transcriptional repressor (IAA/AUX)
Identifier: 11.2.2.2
Parent bin: Phytohormone action > auxin > perception and signal transduction
